Pathway: Carbapenem biosynthesis - Winmispira thermophila DSM 6192
KEGG pathway sta00332
Organism: Winmispira thermophila DSM 6192 (Prokaryotes > Bacteria > Spirochaetota > Winmispira)
Projected from a reference pathway through KEGG orthologs, so not all of it need apply to this organism.
Class: Metabolism > Biosynthesis of other secondary metabolites

Carbapenems are broad-spectrum beta-lactam antibiotics, which are often considered as the antibiotics of last resort. A naturally occurring carbapenem, thienamycin, was first discovered in Streptomyces cattleya. This diagram shows how a simple carbapenem, carbapenem-3-carboxylate, is synthesized from malonyl-CoA and pyrroline-5-carboxylate. For structurally complex carbapenems, such as thienamycin, olivanic acid, epi-thienamycin and carbapenems of the OA-6129 group, uncertainty remains about the mechanism and timing for the inversion of the C-5 carbapenam bridgehead, the desaturation of the C-2/C-3 bond and the attachment of the C-2 and C-6 side chains.

## Reactions
  L-Glutamate => L-Glutamyl 5-phosphate. ATP + L-Glutamate <=> ADP + L-Glutamyl 5-phosphate (R00239, EC 2.7.2.11). Catalysed by glutamate 5-kinase: STHERM_c19790.
  L-Glutamyl 5-phosphate => L-Glutamate 5-semialdehyde. L-Glutamate 5-semialdehyde + Orthophosphate + NADP+ <=> L-Glutamyl 5-phosphate + NADPH + H+ (R03313, EC 1.2.1.41). Catalysed by glutamate-5-semialdehyde dehydrogenase: STHERM_c19780.
